Organism: Triticum dicoccoides
Source: MapMan bin assignment (PLAZA 5.0)

Genes assigned to this bin (10):
- LOC119266989 (peroxisomal fatty acid beta-oxidation multifunctional protein-like)
- LOC119276751 (glyoxysomal fatty acid beta-oxidation multifunctional protein MFP-a-like)
- LOC119326624 (glyoxysomal fatty acid beta-oxidation multifunctional protein MFP-a-like)
- LOC119340544 (glyoxysomal fatty acid beta-oxidation multifunctional protein MFP-a-like)
- TRIDC1AG016840
- TRIDC3AG010490
- TRIDC3BG012830
- TRIDC3BG014260
- TRIDC6AG016850
- TRIDC6BG022360

MapMan bin: Lipid metabolism > lipid degradation > fatty acid degradation > core beta-oxidation > multifunctional enzyme (MFP)
Identifier: 5.7.3.2.2
Parent bin: Lipid metabolism > lipid degradation > fatty acid degradation > core beta-oxidation
